D-Amino acid metabolism - Herbaspirillum huttiense
KEGG pathway hhf00470
Organism: Herbaspirillum huttiense (Prokaryotes > Bacteria > Betaproteobacteria > Herbaspirillum)
Derived from the reference map by orthology, which does not show that the pathway is active here.
Only part of this genome's gene assignments is listed here.
Class: Metabolism > Metabolism of other amino acids

Reactions
  2,5-Dioxopentanoate => 2-Oxoglutarate. 2,5-Dioxopentanoate + NADP+ + H2O <=> 2-Oxoglutarate + NADPH + H+ (R00264, EC 1.2.1.26). Catalysed by 2,5-dioxopentanoate dehydrogenase: E2K99_00990.
  D-Arginine => 5-Guanidino-2-oxopentanoate. D-Arginine + Acceptor + H2O <=> 5-Guanidino-2-oxopentanoate + Ammonia + Reduced acceptor (R11018, EC 1.4.99.6). Catalysed by D-arginine dehydrogenase: E2K99_06755.
  D-Ornithine <=> 5-Amino-2-oxopentanoic acid. D-Ornithine + 2-Oxo acid <=> 5-Amino-2-oxopentanoic acid + D-Amino acid (R02459, EC 2.6.1.21). Catalysed by D-alanine transaminase: E2K99_25240.
  D-Arginine <=> 5-Guanidino-2-oxopentanoate. D-Arginine + 2-Oxo acid <=> 5-Guanidino-2-oxopentanoate + D-Amino acid (R02924, EC 2.6.1.21). Catalysed by D-alanine transaminase: E2K99_25240.
  L-Alanine <=> D-Alanine (R00401, EC 5.1.1.1). Catalysed by alanine racemase: alr (E2K99_11235).
  D-Alanine <=> Pyruvate. D-Alanine + 2-Oxoglutarate <=> Pyruvate + D-Glutamate (R01148, EC 2.6.1.21). Catalysed by D-alanine transaminase: E2K99_25240.
  D-Alanine => D-Alanyl-D-alanine. ATP + 2 D-Alanine <=> ADP + Orthophosphate + D-Alanyl-D-alanine (R01150, EC 6.3.2.4). Catalysed by D-alanine-D-alanine ligase: E2K99_01790.
  D-Alanine <=> Pyruvate. D-Amino acid + Pyruvate <=> 2-Oxo acid + D-Alanine (R01344, EC 2.6.1.21). Catalysed by D-alanine transaminase: E2K99_25240.
  D-Glutamine => D-Glutamate. D-Glutamine + H2O <=> D-Glutamate + Ammonia (R01579, EC 3.5.1.38). Catalysed by glutamin-(asparagin-)ase: E2K99_07295.
  D-Glutamate => UDP-N-acetylmuramoyl-L-alanyl-D-glutamate. ATP + UDP-N-acetylmuramoyl-L-alanine + D-Glutamate <=> ADP + Orthophosphate + UDP-N-acetylmuramoyl-L-alanyl-D-glutamate (R02783, EC 6.3.2.9). Catalysed by UDP-N-acetylmuramoylalanine--D-glutamate ligase: murD (E2K99_01770).
  L-Glutamate <=> D-Glutamate (R00260, EC 5.1.1.3). Catalysed by glutamate racemase: murI (E2K99_07800).
  D-Serine <=> Pyruvate. D-Serine <=> Pyruvate + Ammonia (R00221, EC 4.3.1.18). Catalysed by D-serine dehydratase: E2K99_23210.
  D-Phenylalanine => Phenylpyruvate. D-Phenylalanine + H2O + Quinone <=> Phenylpyruvate + Ammonia + Hydroquinone (R01374, EC 1.4.5.1). Catalysed by D-amino-acid dehydrogenase: E2K99_01710, E2K99_07310, E2K99_08530, E2K99_11735, E2K99_24185, E2K99_25055.
  D-Phenylalanine <=> Phenylpyruvate. D-Phenylalanine + 2-Oxoglutarate <=> Phenylpyruvate + D-Glutamate (R01582, EC 2.6.1.21). Catalysed by D-alanine transaminase: E2K99_25240.
  L-Proline <=> D-Proline (R01255, EC 5.1.1.4). Catalysed by proline racemase: E2K99_01135, E2K99_23340.
  LL-2,6-Diaminoheptanedioate <=> meso-2,6-Diaminoheptanedioate (R02735, EC 5.1.1.7). Catalysed by diaminopimelate epimerase: dapF (E2K99_22150).
  meso-2,6-Diaminoheptanedioate => L-Lysine. meso-2,6-Diaminoheptanedioate <=> L-Lysine + CO2 (R00451, EC 4.1.1.20). Catalysed by diaminopimelate decarboxylase: lysA (E2K99_01230).
  D-Lysine => 6-Amino-2-oxohexanoate. D-Lysine + 2-Oxo acid <=> 6-Amino-2-oxohexanoate + D-Amino acid (R02851, EC 2.6.1.21). Catalysed by D-alanine transaminase: E2K99_25240.
